Organism: Arabidopsis thaliana
Source: MapMan bin assignment (MapMan store resource 532)

Genes assigned to this bin (1):
- NBS1 (nijmegen breakage syndrome 1)

MapMan bin: Cell division > meiotic recombination > meiotic double strand break processing > MRE11-RAD50-NBS1 (MRN) complex > component NBS1
Identifier: 13.3.3.1.3
Parent bin: Cell division > meiotic recombination > meiotic double strand break processing > MRE11-RAD50-NBS1 (MRN) complex
